Path2Models BMID000000141329: Selenocompound metabolism
Organism: Nectria haematococca (strain 77-13-4 / ATCC MYA-4622 / FGSC 9596 / MPVI)
9 reactions and 8 genes.
The model assigns no subsystems; reactions are grouped by the KEGG pathway of their KEGG reaction, so a group may be only a fragment of its pathway. Arrows are two-way because the pipeline did not curate directions.

- 2 H(+) + 3 H2O + 3 NADP(+) + hydrogen selenide <=> 5 H(+) + selenous acid + 3 NADPH in the intracellular. Hydrogen selenide:NADP+ oxidoreductase (EC 1.8.1.2, 1.8.1.9), encoded by NECHADRAFT_57595.
- NH4(+) + 2-oxobutanoate + methylselenol <=> L-selenomethionine + H2O in the intracellular. Selenomethionine methanethiol-lyase (deaminating) (EC 4.4.1.1, 4.4.1.11), encoded by NECHADRAFT_103090.
- diphosphate(3-) + AMP + Sem-tRNA(Met) <=> L-selenomethionine + ATP + tRNA(Met) in the intracellular. Selenomethionine:tRNAMet ligase (AMP-forming) (EC 6.1.1.10), encoded by NECHADRAFT_67357 or NECHADRAFT_96414.
- 5 H(+) + L-selenomethionine + tetrahydropteroyltri-L-glutamate(4-) <=> 5 H(+) + selenohomocysteine + 5-methyltetrahydropteroyltri-L-glutamate(4-) in the intracellular. 5-methyltetrahydropteroyltri-L-glutamate:L-selenohomocysteine Se-methyltransferase (EC 2.1.1.13, 2.1.1.14), encoded by NECHADRAFT_60819.
- 2 H(+) + NH4(+) + pyruvate + selenohomocysteine <=> 2 H(+) + L-selenocystathionine + H2O in the intracellular. Selenocystathionine L-homocysteine-lyase (deaminating) (EC 4.4.1.8), encoded by NECHADRAFT_85791.
- H(+) + O-phosphonato-L-homoserine(2-) + L-selenocysteine zwitterion <=> H(+) + L-selenocystathionine + phosphate in the intracellular. O-phosphorylhomoserine:selenocysteine Se-(3-amino-3-carboxypropyl)transferase (EC 2.5.1.-, 2.5.1.48), encoded by NECHADRAFT_37948.
- H(+) + L-selenocystathionine + succinate(2-) <=> L-selenocysteine zwitterion + O-succinyl-L-homoserinate(1-) in the intracellular. O4-succinyl-L-homoserine:L-selenocysteine Se-(3-amino-3-carboxypropyl)transferase (EC 2.5.1.48), encoded by NECHADRAFT_37948.
- 2 H(+) + selenic acid + ATP <=> 2 H(+) + diphosphate(3-) + adenosine 5'-phosphoselenate in the intracellular. ATP:selenate adenylyltransferase (EC 2.7.7.4), encoded by NECHADRAFT_35700.
- 2 H2O + 2 NADP(+) + methylselenol <=> 2 H(+) + Methylselenic acid + 2 NADPH in the intracellular. methaneselenol:NADP+ oxidoreductase (EC 1.8.1.9), encoded by NECHADRAFT_57595.

Genes: NECHADRAFT_57595, NECHADRAFT_67357, NECHADRAFT_96414, NECHADRAFT_103090, NECHADRAFT_37948, NECHADRAFT_35700, NECHADRAFT_85791, NECHADRAFT_60819